PCDHGA12
Organism: Macaca mulatta

Receptors in cell-cell communication lists:
1. PCDHGA12: listed by ConnectomeDB2025; inferred from the human pair; PMID 25171406